# Citrate cycle (TCA cycle) - Providencia alcalifaciens
KEGG pathway pala00020
Organism: Providencia alcalifaciens (Prokaryotes > Bacteria > Enterobacteria > Providencia)
Derived from the reference map by orthology, which does not show that the pathway is active here.
Class: Metabolism > Carbohydrate metabolism

Citrate cycle (TCA cycle, Krebs cycle) (module M00009, complete in this genome):
Step 1: Acetyl-CoA + Oxaloacetate <=> Citrate. Citrate + CoA <=> Acetyl-CoA + H2O + Oxaloacetate (R00351, EC 2.3.3.1, 2.3.3.5). Catalysed by citrate synthase: gltA (CO695_18530); 2-methylcitrate synthase: CO695_10310.
Step 2: Citrate <=> Isocitrate. Citrate <=> cis-Aconitate + H2O (R01325, EC 4.2.1.3). Catalysed by aconitate hydratase 2 / 2-methylisocitrate dehydratase: acnB (CO695_10110); aconitate hydratase A / 2-methylisocitrate dehydratase: acnA (CO695_14335). Then: Isocitrate <=> cis-Aconitate + H2O (R01900, EC 4.2.1.3). Catalysed by aconitate hydratase 2 / 2-methylisocitrate dehydratase: acnB; aconitate hydratase A / 2-methylisocitrate dehydratase: acnA. Alternatively: Citrate <=> Isocitrate (R01324, EC 4.2.1.3). Catalysed by aconitate hydratase 2 / 2-methylisocitrate dehydratase: acnB; aconitate hydratase A / 2-methylisocitrate dehydratase: acnA.
Step 3: Isocitrate => 2-Oxoglutarate. Isocitrate + NADP+ <=> Oxalosuccinate + NADPH + H+ (R01899, EC 1.1.1.42). Catalysed by isocitrate dehydrogenase: CO695_12790. Then: Oxalosuccinate <=> 2-Oxoglutarate + CO2 (R00268, EC 1.1.1.42). Catalysed by isocitrate dehydrogenase: CO695_12790. Alternatively: Isocitrate + NADP+ <=> 2-Oxoglutarate + CO2 + NADPH + H+ (R00267, EC 1.1.1.42). Catalysed by isocitrate dehydrogenase: CO695_12790.
Step 4: 2-Oxoglutarate + Enzyme N6-(lipoyl)lysine => [Dihydrolipoyllysine-residue succinyltransferase] S-succinyldihydrolipoyllysine. 2-Oxoglutarate + Thiamin diphosphate <=> 3-Carboxy-1-hydroxypropyl-ThPP + CO2 (R00621, EC 1.2.4.2). Catalysed by 2-oxoglutarate dehydrogenase E1 component: CO695_18505. Then: 3-Carboxy-1-hydroxypropyl-ThPP + Enzyme N6-(lipoyl)lysine <=> [Dihydrolipoyllysine-residue succinyltransferase] S-succinyldihydrolipoyllysine + Thiamin diphosphate (R03316, EC 1.2.4.2). Catalysed by 2-oxoglutarate dehydrogenase E1 component: CO695_18505. Alternatively: 2-Oxoglutarate + Enzyme N6-(lipoyl)lysine <=> [Dihydrolipoyllysine-residue succinyltransferase] S-succinyldihydrolipoyllysine + CO2 (R01700, EC 1.2.4.2). Catalysed by 2-oxoglutarate dehydrogenase E1 component: CO695_18505.
Step 5: [Dihydrolipoyllysine-residue succinyltransferase] S-succinyldihydrolipoyllysine <=> Succinyl-CoA + Enzyme N6-(dihydrolipoyl)lysine. Succinyl-CoA + Enzyme N6-(dihydrolipoyl)lysine <=> CoA + [Dihydrolipoyllysine-residue succinyltransferase] S-succinyldihydrolipoyllysine (R02570, EC 2.3.1.61). Catalysed by 2-oxoglutarate dehydrogenase E2 component (dihydrolipoamide succinyltransferase): CO695_18500.
Step 6: Enzyme N6-(dihydrolipoyl)lysine <=> Enzyme N6-(lipoyl)lysine. Enzyme N6-(dihydrolipoyl)lysine + NAD+ <=> Enzyme N6-(lipoyl)lysine + NADH + H+ (R07618, EC 1.8.1.4). Catalysed by dihydrolipoyl dehydrogenase: lpdA (CO695_10090).
Step 7: Succinyl-CoA <=> Succinate. ATP + Succinate + CoA <=> ADP + Orthophosphate + Succinyl-CoA (R00405, EC 6.2.1.5). Catalysed by succinyl-CoA synthetase alpha subunit: CO695_18490; succinyl-CoA synthetase beta subunit: CO695_18495.
Step 8: Succinate <=> Fumarate. Quinone + Succinate <=> Hydroquinone + Fumarate (R02164, EC 1.3.5.1). Catalysed by succinate dehydrogenase flavoprotein subunit: CO695_18515; succinate dehydrogenase iron-sulfur subunit: sdhB (CO695_18510); succinate dehydrogenase cytochrome b subunit: CO695_18525; succinate dehydrogenase membrane anchor subunit: sdhD (CO695_18520); succinate dehydrogenase flavoprotein subunit: CO695_07195; succinate dehydrogenase iron-sulfur subunit: CO695_07190; succinate dehydrogenase subunit C: CO695_07185; succinate dehydrogenase subunit D: CO695_07180.
Step 9: Fumarate <=> (S)-Malate. (S)-Malate <=> Fumarate + H2O (R01082, EC 4.2.1.2). Catalysed by fumarate hydratase, class I: CO695_06780; fumarate hydratase, class II: fumC (CO695_06605), fumC (CO695_14455).
Step 10: (S)-Malate => Oxaloacetate. (S)-Malate + NAD+ <=> Oxaloacetate + NADH + H+ (R00342, EC 1.1.1.37). Catalysed by malate dehydrogenase: CO695_06180. Alternatively: (S)-Malate + Quinone <=> Oxaloacetate + Hydroquinone (R00361, EC 1.1.5.4). Catalysed by malate dehydrogenase (quinone): mqo (CO695_06090).

Pyruvate oxidation, pyruvate => acetyl-CoA (module M00307, complete in this genome):
Step 1: Pyruvate + Thiamin diphosphate => 2-(alpha-Hydroxyethyl)thiamine diphosphate. Pyruvate + Thiamin diphosphate <=> 2-(alpha-Hydroxyethyl)thiamine diphosphate + CO2 (R00014, EC 1.2.4.1). Catalysed by pyruvate dehydrogenase E1 component: aceE (CO695_10080).
Step 2: 2-(alpha-Hydroxyethyl)thiamine diphosphate + Enzyme N6-(lipoyl)lysine <=> [Dihydrolipoyllysine-residue acetyltransferase] S-acetyldihydrolipoyllysine + Thiamin diphosphate (R03270, EC 1.2.4.1). Catalysed by pyruvate dehydrogenase E1 component: aceE.
Step 3: [Dihydrolipoyllysine-residue acetyltransferase] S-acetyldihydrolipoyllysine <=> Acetyl-CoA + Enzyme N6-(dihydrolipoyl)lysine. Acetyl-CoA + Enzyme N6-(dihydrolipoyl)lysine <=> CoA + [Dihydrolipoyllysine-residue acetyltransferase] S-acetyldihydrolipoyllysine (R02569, EC 2.3.1.12). Catalysed by pyruvate dehydrogenase E2 component (dihydrolipoyllysine-residue acetyltransferase): aceF (CO695_10085).
  Alternative to steps 1-3: Pyruvate => Acetyl-CoA. Pyruvate + CoA + NAD+ <=> Acetyl-CoA + CO2 + NADH + H+ (R00209, EC 1.2.1.104). Catalysed by pyruvate dehydrogenase E1 component: aceE; dihydrolipoyl dehydrogenase: lpdA; pyruvate dehydrogenase E2 component (dihydrolipoyllysine-residue acetyltransferase): aceF.
Step 4: Enzyme N6-(dihydrolipoyl)lysine <=> Enzyme N6-(lipoyl)lysine. Reaction R07618 (lpdA), as in step 6 of module M00009.

Further reactions:
  Oxaloacetate => Phosphoenolpyruvate. ATP + Oxaloacetate <=> ADP + Phosphoenolpyruvate + CO2 (R00341, EC 4.1.1.49). Catalysed by phosphoenolpyruvate carboxykinase (ATP): pckA (CO695_04275).

Modules complete in this genome:
  Citrate cycle, first carbon oxidation, oxaloacetate => 2-oxoglutarate (M00010)
  Citrate cycle, second carbon oxidation, 2-oxoglutarate => oxaloacetate (M00011)
  Gluconeogenesis, oxaloacetate => fructose-6P (M00003)
  Citrate cycle (TCA cycle, Krebs cycle) (M00009)
  Pyruvate oxidation, pyruvate => acetyl-CoA (M00307)
  Methylcitrate cycle (M00982)
